Organism: Danio rerio

Ligands in cell-cell communication lists:
- wfikkn2a: listed by ConnectomeDB2025; inferred from the human pair; PMID 32822567, 37398498

Receptor: igdcc3